Photosynthesis > photophosphorylation > photosystem II > photosynthetic acclimation > acclimation factor activities
Malus domestica, MapMan bin assignment (PLAZA 5.0)

Identifier: 1.1.1.5.5
Parent bin: Photosynthesis > photophosphorylation > photosystem II > photosynthetic acclimation
Child terms with annotated genes: Photosynthesis > photophosphorylation > photosystem II > photosynthetic acclimation > acclimation factor activities > acclimation factor (MPH2) (2); Photosynthesis > photophosphorylation > photosystem II > photosynthetic acclimation > acclimation factor activities > acclimation factor (APE) (2); Photosynthesis > photophosphorylation > photosystem II > photosynthetic acclimation > acclimation factor activities > light-responsive regulatory protein (SEP) (4)

Photosynthesis > photophosphorylation > photosystem II > photosynthetic acclimation > acclimation factor activities > acclimation factor (MPH2) (2):
MD02G1029500 MD15G1170900

Photosynthesis > photophosphorylation > photosystem II > photosynthetic acclimation > acclimation factor activities > acclimation factor (APE) (2):
- MD09G1084900
- MD17G1074400

Photosynthesis > photophosphorylation > photosystem II > photosynthetic acclimation > acclimation factor activities > light-responsive regulatory protein (SEP) (4):
MD07G1184800 MD15G1333400 MD16G1263600 MD05G1088100
